pyrimidine deoxyribonucleotide phosphorylation

Organism: Oryza glaberrima
Source: OglaberrimaCyc enzyme list, placed on PMN pathways by enzyme name (computationally predicted pathway/genome database)

Steps:
1. ATP + dCMP => ADP + dCDP (EC 2.7.4.25, 2.7.4.14, 2.7.4.13; RXN-7913)
   no enzyme is linked to this step in the database
2. ATP + dCDP => ADP + dCTP (EC 2.7.4.6; DCDPKIN-RXN)
   no enzyme is linked to this step in the database
3. ATP + dTMP => ADP + dTDP (EC 2.7.4.12, 2.7.4.13, 2.7.4.9; DTMPKI-RXN)
   enzyme: dTMP kinase, encoded by ORGLA01G0115300, ORGLA07G0184600, ORGLA05G0039000
4. ATP + dTDP => ADP + dTTP (EC 2.7.4.6; DTDPKIN-RXN)
   no enzyme is linked to this step in the database

Genes (3): ORGLA01G0115300, ORGLA07G0184600, ORGLA05G0039000

Identifier: PWY-7197
Pathway class: Metabolic Clusters; Pyrimidine Nucleotide Salvage
Part of: superpathway of pyrimidine deoxyribonucleoside salvage
Evidence in the reference record: experimental

Summary (from the reference record of this pathway):
General Background Deoxyribonucleotides are synthesised de novo at the diphosphate level through reduction of the 2’-hydroxyl group of the corresponding ribonucleotides (see pyrimidine deoxyribonucleotides de novo biosynthesis I). This reduction is mediated by the key enzyme ribonucleoside-diphosphate reductase. The de novo synthesis of ribonucleotides is very expensive, and organisms have adapted to salvage potential precursors from their environment. Since nucleotides can not be imported into the cell due to the negative charge of the phosphate groups, salvage is limited to free bases and nucleosides. Salvage is very important for many types of organisms and cells. It has been shown that in quiescent or terminally differentiated mammalian cells, resting in the G0 phase, ribonucleotide reductase is not produced due to a block during transcription and the cells rely on salvage for deoxyribonucleotides for DNA repair [PMID 3044582, 1696835]. Similarly, the salvage pathway is the sole provider of deoxyribonucleotides to be used in DNA repair or mitochondrial DNA replication in G1 cells. Studies with the plant Arabidopsis thaliana showed that uracil salvage is necessary for early development [PMID 19563437] and that uridine salvage plays a crucial role in photoassimilate allocation and partioning [PMID 21828290]. The deoxyribonucleosides enter through the cell membrane by facilitated diffusion via a low affinity, high capacity, non-concentrative nucleoside carrier protein with a wide specificity, possessed by almost all animal cells [PMID 3048401]. The next step in the salvage pathway is the phosphorylation of the nucleosides to monophosphates. Once phosphorylation occurs, the nucleotides are trapped intracellularly due to their negative charge. About This Pathway As shown in the pathway pyrimidine deoxyribonucleosides salvage, the deoxyribonucleosides are imported into the cell and phosphorylated by deoxyribonucleoside kinases at the 5' position. The monophosphates are then phosphorylated further to form the triphosphates that are required for DNA synthesis, as described in this pathway. dTMP is phosphorylated to the diphosphate form by a specific dTMP kinase (EC 2.7.4.9), while dCMP is phosphorylated in eukaryotes by the bifunctional UMP/CMP kinase (EC 2.7.4.14) and in prokaryotes by a dedicated (d)CMP kinase (EC 2.7.4.25). Both diphosphates, dUDP and dCDP, are phosphorylated to the triphosphate forms by the broad-substrate range nucleoside-diphosphate kinase (EC 2.7.4.6).
